2-deoxy-D-ribose 1-phosphate degradation in Agathobacter rectalis ATCC 33656

Class: Carbohydrate degradation. Proteins placed by automatic annotation (unreviewed entries).

Sub-pathway: D-glyceraldehyde 3-phosphate and acetaldehyde from 2-deoxy-alpha-D-ribose 1-phosphate
Step 2 of 2: deoxyribose-phosphate aldolase (EC 4.1.2.4). Genes: deoC (EUBREC_0293, C4ZB22)
  2-deoxy-D-ribose 5-phosphate = D-glyceraldehyde 3-phosphate + acetaldehyde [RHEA:12821]
